EMBL GEMs Pseudomonas anguilliseptica DSM 12111: Carbohydrates and related molecules
Organism: Pseudomonas anguilliseptica DSM 12111
3 reactions and 1 gene.
The model file names no subsystems; reactions are grouped by the subsystem or pathway that their identifiers have in BiGG, VMH, KEGG or MetaCyc, so a group may be only a fragment of its pathway.

1. FORAMD, EC 3.5.1.49
   H2O + Formamide -> Formate + Ammonium  (cytosol)

2. Glyoxalate carboligase (GLXCBL), EC 4.1.1.47
   2 Glyoxylate + H+ -> CO2 + 2 Hydroxy 3 oxopropanoate  (cytosol)

3. 2 hydroxy 3 oxopropionate reductase  NAD (HOXPRx), EC 1.1.1, 1.1.1.60
   (R)-Glycerate + NAD+ <-> H+ + NADH + 2 Hydroxy 3 oxopropanoate  (cytosol)
   Genes: WP_090386107.1